Siroheme biosynthesis in Algoriphagus hitonicola

Class: Porphyrin-containing compound metabolism. Proteins placed by automatic annotation (unreviewed entries).

Sub-pathway: sirohydrochlorin from precorrin-2
Step 1 of 1: precorrin-2 dehydrogenase (EC 1.3.1.76). Genes: SAMN04487988_10828 (A0A1I2UM85)
  precorrin-2 + NAD(+) = sirohydrochlorin + NADH + 2 H(+) [RHEA:15613]
